# Valine, leucine and isoleucine degradation - Cedecea neteri SSMD04
KEGG pathway cnt00280
Organism: Cedecea neteri SSMD04 (Prokaryotes > Bacteria > Enterobacteria > Cedecea)
The steps and any description are KEGG's general ones. This genome's genes are matched to them by orthology.
Class: Metabolism > Amino acid metabolism

Reactions:
L-Leucine <=> 4-Methyl-2-oxopentanoate. L-Leucine + 2-Oxoglutarate <=> 4-Methyl-2-oxopentanoate + L-Glutamate (R01090, EC 2.6.1.42). Catalysed by branched-chain amino acid aminotransferase: JT31_11765.
Enzyme N6-(dihydrolipoyl)lysine => Enzyme N6-(lipoyl)lysine. Enzyme N6-(dihydrolipoyl)lysine + NAD+ <=> Enzyme N6-(lipoyl)lysine + NADH + H+ (R07618, EC 1.8.1.4). Catalysed by dihydrolipoyl dehydrogenase: JT31_08665.
Propanoyl-CoA => (S)-Methylmalonyl-CoA. ATP + Propanoyl-CoA + HCO3- <=> ADP + Orthophosphate + (S)-Methylmalonyl-CoA (R01859, EC 6.4.1.3). Catalysed by acetyl-CoA/propionyl-CoA/long-chain acyl-CoA carboxylase, biotin carboxylase, biotin carboxyl carrier protein: JT31_18820.
2-Methylbut-2-enoyl-CoA => (2S,3S)-3-Hydroxy-2-methylbutanoyl-CoA. (2S,3S)-3-Hydroxy-2-methylbutanoyl-CoA <=> 2-Methylbut-2-enoyl-CoA + H2O (R04204, EC 4.2.1.17). Catalysed by enoyl-CoA hydratase: JT31_00490; 3-hydroxyacyl-CoA dehydrogenase / enoyl-CoA hydratase / 3-hydroxybutyryl-CoA epimerase: fadJ (JT31_19200); 3-hydroxyacyl-CoA dehydrogenase / enoyl-CoA hydratase / 3-hydroxybutyryl-CoA epimerase / enoyl-CoA isomerase: fadB (JT31_11420).
(2S,3S)-3-Hydroxy-2-methylbutanoyl-CoA <=> 2-Methylacetoacetyl-CoA. (2S,3S)-3-Hydroxy-2-methylbutanoyl-CoA + NAD+ <=> 2-Methylacetoacetyl-CoA + NADH + H+ (R04203, EC 1.1.1.35). Catalysed by 3-hydroxyacyl-CoA dehydrogenase / enoyl-CoA hydratase / 3-hydroxybutyryl-CoA epimerase: fadJ; 3-hydroxyacyl-CoA dehydrogenase / enoyl-CoA hydratase / 3-hydroxybutyryl-CoA epimerase / enoyl-CoA isomerase: fadB.
2-Methylacetoacetyl-CoA => Propanoyl-CoA + Acetyl-CoA. Propanoyl-CoA + Acetyl-CoA <=> CoA + 2-Methylacetoacetyl-CoA (R00927, EC 2.3.1.16). Catalysed by acetyl-CoA acyltransferase: fadA (JT31_11425), fadI (JT31_19195).
Acetyl-CoA <=> Acetoacetyl-CoA. 2 Acetyl-CoA <=> CoA + Acetoacetyl-CoA (R00238, EC 2.3.1.16). Catalysed by acetyl-CoA acyltransferase: fadA, fadI.
2-Methylprop-2-enoyl-CoA => (S)-3-Hydroxyisobutyryl-CoA. 2-Methylprop-2-enoyl-CoA + H2O <=> (S)-3-Hydroxyisobutyryl-CoA (R04224, EC 4.2.1.17). Catalysed by enoyl-CoA hydratase: JT31_00490; 3-hydroxyacyl-CoA dehydrogenase / enoyl-CoA hydratase / 3-hydroxybutyryl-CoA epimerase: fadJ; 3-hydroxyacyl-CoA dehydrogenase / enoyl-CoA hydratase / 3-hydroxybutyryl-CoA epimerase / enoyl-CoA isomerase: fadB.
(S)-Methylmalonate semialdehyde => Methylmalonate. (S)-Methylmalonate semialdehyde + NAD+ + H2O <=> Methylmalonate + NADH + H+ (R03869, EC 1.2.1.3). Catalysed by aldehyde dehydrogenase (NAD+): JT31_01655.
3-Methylcrotonyl-CoA <=> 3-Hydroxyisovaleryl-CoA. 3-Hydroxyisovaleryl-CoA <=> 3-Methylcrotonyl-CoA + H2O (R04137, EC 4.2.1.17). Catalysed by enoyl-CoA hydratase: JT31_00490; 3-hydroxyacyl-CoA dehydrogenase / enoyl-CoA hydratase / 3-hydroxybutyryl-CoA epimerase: fadJ; 3-hydroxyacyl-CoA dehydrogenase / enoyl-CoA hydratase / 3-hydroxybutyryl-CoA epimerase / enoyl-CoA isomerase: fadB.
L-Valine <=> 3-Methyl-2-oxobutanoic acid. L-Valine + 2-Oxoglutarate <=> 3-Methyl-2-oxobutanoic acid + L-Glutamate (R01214, EC 2.6.1.42). Catalysed by branched-chain amino acid aminotransferase: JT31_11765.
2-Methyl-3-oxopropanoate => Propanoyl-CoA. 2-Methyl-3-oxopropanoate + CoA + NAD+ <=> Propanoyl-CoA + CO2 + NADH + H+ (R00922, EC 1.2.1.27). Catalysed by malonate-semialdehyde dehydrogenase (acetylating) / methylmalonate-semialdehyde dehydrogenase: JT31_15650.
L-Isoleucine <=> (S)-3-Methyl-2-oxopentanoic acid. L-Isoleucine + 2-Oxoglutarate <=> (S)-3-Methyl-2-oxopentanoic acid + L-Glutamate (R02199, EC 2.6.1.42). Catalysed by branched-chain amino acid aminotransferase: JT31_11765.
